Glycogen biosynthesis in Mycobacterium longobardum

Class: Glycan biosynthesis. Proteins placed by automatic annotation (unreviewed entries).

Member: glucose-1-phosphate adenylyltransferase (EC 2.7.7.27). Genes: glgC (AWC16_17170, A0A1X1YDH0)
  alpha-D-glucose 1-phosphate + ATP + H(+) = ADP-alpha-D-glucose + diphosphate [RHEA:12120]
Other members. Genes: glgB (AWC16_14780, A0A1X1YGC3)
